# Carbon fixation in photosynthetic organisms - Arcanobacterium phocisimile
KEGG pathway apho00710
Organism: Arcanobacterium phocisimile (Prokaryotes > Bacteria > Actinomycetota > Arcanobacterium)
Projected from a reference pathway through KEGG orthologs, so not all of it need apply to this organism.
Class: Metabolism > Energy metabolism

Reductive pentose phosphate cycle (Calvin cycle) (module M00165, partly present)
Step 1: CO2 + D-Ribulose 1,5-bisphosphate => 3-Phospho-D-glycerate. Reaction R00024. No gene is listed for this step.
Step 2: 3-Phospho-D-glycerate => 3-Phospho-D-glyceroyl phosphate. ATP + 3-Phospho-D-glycerate <=> ADP + 3-Phospho-D-glyceroyl phosphate (R01512, EC 2.7.2.3). Catalysed by phosphoglycerate kinase: JTE88_04450.
Step 3: 3-Phospho-D-glyceroyl phosphate => D-Glyceraldehyde 3-phosphate. D-Glyceraldehyde 3-phosphate + Orthophosphate + NAD+ <=> 3-Phospho-D-glyceroyl phosphate + NADH + H+ (R01061, EC 1.2.1.12). Catalysed by glyceraldehyde 3-phosphate dehydrogenase (phosphorylating): gap (JTE88_04455).
Step 4: D-Glyceraldehyde 3-phosphate <=> Glycerone phosphate (R01015, EC 5.3.1.1). Catalysed by triosephosphate isomerase (TIM): JTE88_04445.
Step 5: D-Glyceraldehyde 3-phosphate + Glycerone phosphate => D-Fructose 1,6-bisphosphate. D-Fructose 1,6-bisphosphate <=> Glycerone phosphate + D-Glyceraldehyde 3-phosphate (R01068, EC 4.1.2.13). Catalysed by fructose-bisphosphate aldolase, class II: fbaA (JTE88_00975).
Step 6: D-Fructose 1,6-bisphosphate => D-Fructose 6-phosphate. Reaction R00762. No gene is listed for this step.
Step 7: D-Fructose 6-phosphate + D-Glyceraldehyde 3-phosphate <=> D-Erythrose 4-phosphate + D-Xylulose 5-phosphate (R01067, EC 2.2.1.1). Catalysed by transketolase: JTE88_04435.
Step 8: D-Erythrose 4-phosphate + Glycerone phosphate => Sedoheptulose 1,7-bisphosphate. Sedoheptulose 1,7-bisphosphate <=> Glycerone phosphate + D-Erythrose 4-phosphate (R01829, EC 4.1.2.13). Catalysed by fructose-bisphosphate aldolase, class II: fbaA.
Step 9: From the product of step 7: D-Erythrose 4-phosphate + D-Fructose 6-phosphate => Sedoheptulose 7-phosphate + D-Glyceraldehyde 3-phosphate. Sedoheptulose 7-phosphate + D-Glyceraldehyde 3-phosphate <=> D-Erythrose 4-phosphate + D-Fructose 6-phosphate (R08575, EC 2.2.1.2). Catalysed by transaldolase: JTE88_00195.
Step 10: From the product of step 8: Sedoheptulose 1,7-bisphosphate => Sedoheptulose 7-phosphate. Reaction R01845. No gene is listed for this step.
Step 11: Sedoheptulose 7-phosphate + D-Glyceraldehyde 3-phosphate <=> D-Ribose 5-phosphate + D-Xylulose 5-phosphate (R01641, EC 2.2.1.1). Catalysed by transketolase: JTE88_04435.
Step 12: D-Ribose 5-phosphate <=> D-Ribulose 5-phosphate (R01056, EC 5.3.1.6). Catalysed by ribose 5-phosphate isomerase B: JTE88_02390.
Step 13: From the product of step 11: D-Xylulose 5-phosphate => D-Ribulose 5-phosphate. D-Ribulose 5-phosphate <=> D-Xylulose 5-phosphate (R01529, EC 5.1.3.1). Catalysed by ribulose-phosphate 3-epimerase: rpe (JTE88_04325).
Step 14: D-Ribulose 5-phosphate => D-Ribulose 1,5-bisphosphate. Reaction R01523. No gene is listed for this step.

Further reactions
* Oxaloacetate => (S)-Malate. (S)-Malate + NAD+ <=> Oxaloacetate + NADH + H+ (R00342, EC 1.1.1.37). Catalysed by malate dehydrogenase: JTE88_06470.
* Pyruvate => Phosphoenolpyruvate. ATP + Pyruvate + Orthophosphate <=> AMP + Phosphoenolpyruvate + Diphosphate (R00206, EC 2.7.9.1). Catalysed by pyruvate, orthophosphate dikinase: JTE88_01200.
